Synthesis of PIPs in the nucleus

Organism: Saccharomyces cerevisiae
Source: Reactome R-SCE-8847453

Inferred computationally, by protein orthology, from the curated human pathway; names of forms and residue numbers follow that pathway's proteins.

PMID: 17940011, 10698683, 16949365

Part of: PI Metabolism

Steps:

Step 1: PI5P is phosphorylated to PI(4,5)P2 by PIP4K2 dimers in the nucleus
Reaction: PI5P + ATP → ADP + PI(4,5)P2
Compartment: nucleoplasm
Catalysed by: PIP4K2 dimers, 1-phosphatidylinositol-5-phosphate 4-kinase activity (EC 2.7.1.149)
Where:
  PI5P = 1-phosphatidyl-1D-myo-inositol 5-phosphate(3-)
  PI(4,5)P2 = 1-phosphatidyl-1D-myo-inositol 4,5-bisphosphate(5-)
  PIP4K2 dimers = any of PIP4K2B:PIP4K2B, PIP4K2A:PIP4K2B, PIP4K2A:PIP4K2A, PIP4K2B:PIP4K2C, PIP4K2A:PIP4K2C, PIP4K2C:PIP4K2C
  PIP4K2B:PIP4K2B = complex of 2 MSS4(1-416)
  PIP4K2A:PIP4K2B = complex of MSS4(2-406), MSS4(1-416)
  PIP4K2A:PIP4K2A = complex of 2 MSS4(2-406)
  PIP4K2B:PIP4K2C = complex of MSS4(1-416), MSS4(2-421)
  PIP4K2A:PIP4K2C = complex of MSS4(2-406), MSS4(2-421)
  PIP4K2C:PIP4K2C = complex of 2 MSS4(2-421)
PMID: 10698683, 16949365, 20583997

Members (1): MSS4